N-acetylmuramate degradation in Gelidibacter gilvus

Class: Amino-sugar metabolism. Proteins placed by automatic annotation (unreviewed entries).

Member: N-acetylmuramic acid 6-phosphate etherase (EC 4.2.1.126). Genes: murQ (ESZ48_14825, A0A4Q0XD36), murQ (ESZ48_06310, A0A4Q0XJZ6)
  N-acetyl-D-muramate 6-phosphate + H2O = N-acetyl-D-glucosamine 6-phosphate + (R)-lactate [RHEA:26410]
